Lipoprotein biosynthesis (N-acyl transfer) in Geotalea uraniireducens Rf4

Class: Protein modification. Proteins placed by automatic annotation (unreviewed entries).

Member: apolipoprotein N-acyltransferase (EC 2.3.1.269). Genes: lnt (Gura_1785, A5GEX0), lnt (Gura_1977, A5GFG2)
  N-terminal S-1,2-diacyl-sn-glyceryl-L-cysteinyl-[lipoprotein] + a glycerophospholipid = N-acyl-S-1,2-diacyl-sn-glyceryl-L-cysteinyl-[lipoprotein] + a 2-acyl-sn-glycero-3-phospholipid + H(+) [RHEA:48228]
